One subsystem of EMBL GEMs Solemya velesiana gill symbiont, a genome-scale metabolic model of Solemya velesiana gill symbiont: 123 reactions and 109 genes.
The model file names no subsystems; reactions are grouped by the subsystem or pathway that their identifiers have in BiGG, VMH, KEGG or MetaCyc, so a group may be only a fragment of its pathway.

1. 4-aminobenzoate synthase, EC 4.1.3.38
   4-amino-4-deoxychorismate → 4-Aminobenzoate + H+ + Pyruvate  (cytosol)
   Genes: WP_078484575.1 or WP_078484576.1

2. Dihydropteroate synthase, EC 2.5.1.15
   4-Aminobenzoate + 6-hydroxymethyl-dihydropterin pyrophosphate → Dihydropteroate + Diphosphate  (cytosol)
   Genes: WP_078482526.1

3. Dihydrofolate synthase, EC 6.3.2.17
   ATP + Dihydropteroate + L-Glutamate → ADP + 7,8-Dihydrofolate + H+ + Phosphate  (cytosol)
   Genes: WP_078483238.1

4. Dihydrofolate reductase, EC 1.5.1.3
   7,8-Dihydrofolate + H+ + NADPH ⇌ NADP+ + 5,6,7,8-Tetrahydrofolate  (cytosol)
   Genes: WP_078484739.1

5. 1-deoxy-D-xylulose 5-phosphate synthase, EC 2.2.1.7
   Glyceraldehyde 3-phosphate + H+ + Pyruvate → CO2 + 1-deoxy-D-xylulose 5-phosphate  (cytosol)
   Genes: WP_078484723.1

6. 1-deoxy-D-xylulose reductoisomerase, EC 1.1.1.267
   1-deoxy-D-xylulose 5-phosphate + H+ + NADPH → 2-C-methyl-D-erythritol 4-phosphate + NADP+  (cytosol)
   Genes: WP_078482970.1

7. 2-C-methyl-D-erythritol 4-phosphate cytidylyltransferase, EC 2.7.7.60
   2-C-methyl-D-erythritol 4-phosphate + CTP + H+ → 4-(cytidine 5'-diphospho)-2-C-methyl-D-erythritol + Diphosphate  (cytosol)
   Genes: WP_078482961.1

8. 4-(cytidine 5'-diphospho)-2-C-methyl-D-erythritol kinase, EC 2.7.1.148
   4-(cytidine 5'-diphospho)-2-C-methyl-D-erythritol + ATP → 2-phospho-4-(cytidine 5'-diphospho)-2-C-methyl-D-erythritol + ADP + H+  (cytosol)
   Genes: WP_078484881.1

9. 2-C-methyl-D-erythritol 2,4-cyclodiphosphate synthase, EC 4.6.1.12
   2-phospho-4-(cytidine 5'-diphospho)-2-C-methyl-D-erythritol → 2-C-methyl-D-erythritol 2,4-cyclodiphosphate + CMP  (cytosol)
   Genes: WP_078482962.1

10. 2C-methyl-D-erythritol 2,4 cyclodiphosphate dehydratase
   2-C-methyl-D-erythritol 2,4-cyclodiphosphate + NADH → 1-hydroxy-2-methyl-2-(E)-butenyl 4-diphosphate + H2O + NAD+  (cytosol)
   Genes: WP_078482223.1

11. 1-hydroxy-2-methyl-2-(E)-butenyl 4-diphosphate reductase (dmpp), EC 1.17.1.2
   H+ + 1-hydroxy-2-methyl-2-(E)-butenyl 4-diphosphate + NADH → Dimethylallyl diphosphate + H2O + NAD+  (cytosol)
   Genes: WP_078482848.1 or WP_078484031.1

12. Dimethylallyltranstransferase, EC 2.5.1.1
   Dimethylallyl diphosphate + Isopentenyl diphosphate → Geranyl diphosphate + Diphosphate  (cytosol)
   Genes: WP_078484725.1

13. Geranyltranstransferase, EC 2.5.1.10
   Geranyl diphosphate + Isopentenyl diphosphate → Farnesyl diphosphate + Diphosphate  (cytosol)
   Genes: WP_078483399.1 or WP_078484725.1

14. Octaprenyl pyrophosphate synthase, EC 2.5.1.90
   Farnesyl diphosphate + 5 Isopentenyl diphosphate → All-trans-Octaprenyl diphosphate + 5 Diphosphate  (cytosol)
   Genes: WP_078482859.1

15. 1,4-dihydroxy-2-naphthoate octaprenyltransferase, EC 2.5.1.74
   1,4-Dihydroxy-2-naphthoate + H+ + All-trans-Octaprenyl diphosphate → 2-Demethylmenaquinol 8 + CO2 + Diphosphate  (cytosol)
   Genes: WP_078482111.1

16. S-adenosylmethione:2-demthylmenaquinole methyltransferase (menaquinone 8), EC 2.1.1.163
   2-Demethylmenaquinol 8 + S-Adenosyl-L-methionine → S-Adenosyl-L-homocysteine + H+ + Menaquinol 8  (cytosol)
   Genes: WP_078484105.1

17. Hydroxybenzoate octaprenyltransferase, EC 2.5.1.39
   4-Hydroxybenzoate + All-trans-Octaprenyl diphosphate → 3-Octaprenyl-4-hydroxybenzoate + Diphosphate  (cytosol)
   Genes: WP_078482075.1

18. Octaprenyl-hydroxybenzoate decarboxylase, EC 4.1.1.98
   3-Octaprenyl-4-hydroxybenzoate + H+ → 2-Octaprenylphenol + CO2  (cytosol)
   Genes: WP_078483556.1

19. 2-Octaprenylphenol hydroxylase
   2-Octaprenylphenol + 0.5 O2 → 2-Octaprenyl-6-hydroxyphenol  (cytosol)
   Genes: WP_078484102.1

20. Undecaprenyl diphosphate synthase, EC 2.5.1, 2.5.1.31, 2.5.1.
   Farnesyl diphosphate + 8 Isopentenyl diphosphate → 8 Diphosphate + Undecaprenyl diphosphate  (cytosol)
   Genes: WP_078482945.1

21. 1-hydroxy-2-methyl-2-(E)-butenyl 4-diphosphate reductase (ipdp), EC 1.17.1.2
   H+ + 1-hydroxy-2-methyl-2-(E)-butenyl 4-diphosphate + NADH → H2O + Isopentenyl diphosphate + NAD+  (cytosol)
   Genes: WP_078482848.1 or WP_078484031.1

22. Pyridoxine 5'-phosphate synthase
   1-deoxy-D-xylulose 5-phosphate + NAD+ + O-Phospho-4-hydroxy-L-threonine → CO2 + H+ + 2 H2O + NADH + Pyridoxine 5'-phosphate + Phosphate  (cytosol)
   Genes: WP_078482306.1 and WP_078483863.1

23. Pyridoxine 5'-phosphate oxidase, EC 1.4.3.5
   O2 + Pyridoxine 5'-phosphate → Hydrogen peroxide + Pyridoxal 5'-phosphate  (cytosol)
   Genes: WP_078482976.1

24. D-alanine transaminase
   D-Alanine + Pyridoxal 5'-phosphate → Pyridoxamine 5'-phosphate + Pyruvate  (cytosol)
   Genes: WP_078484709.1

25. Pyridoxamine 5'-phosphate oxidase, EC 1.4.3.5
   H2O + O2 + Pyridoxamine 5'-phosphate → Hydrogen peroxide + Ammonium + Pyridoxal 5'-phosphate  (cytosol)
   Genes: WP_078482976.1

26. Alanine transaminase
   L-Alanine + Pyridoxal 5'-phosphate → Pyridoxamine 5'-phosphate + Pyruvate  (cytosol)
   Genes: WP_078484709.1

27. Thiazole phosphate synthesis
   ATP + L-Cysteine + 1-deoxy-D-xylulose 5-phosphate + L-Tyrosine → 4-Methyl-5-(2-phosphoethyl)-thiazole + L-Alanine + AMP + CO2 + H+ + H2O + Diphosphate + 4-Hydroxy-benzyl alcohol  (cytosol)
   Genes: WP_078482837.1 or WP_078484715.1

28. Thiamine-phosphate diphosphorylase, EC 2.5.1.3
   2-Methyl-4-amino-5-hydroxymethylpyrimidine diphosphate + 4-Methyl-5-(2-phosphoethyl)-thiazole + H+ → Diphosphate + Thiamin monophosphate  (cytosol)
   Genes: WP_078483647.1

29. Thiamine-phosphate kinase, EC 2.7.4.16
   ATP + Thiamin monophosphate → ADP + Thiamine diphosphate  (cytosol)
   Genes: WP_078483766.1 or WP_078484715.1

30. Thiamin pyrophosphatase, EC 3.6.1.15
   H2O + Thiamine diphosphate → H+ + Phosphate + Thiamin monophosphate  (cytosol)
   Genes: WP_078482277.1

31. Thiazole phosphate synthesis
   ATP + Dehydroglycine + 1-deoxy-D-xylulose 5-phosphate + H+ + IscS with bound sulfur + NADPH → 4-Methyl-5-(2-phosphoethyl)-thiazole + AMP + CO2 + 2 H2O + IscS sulfur acceptor protein + NADP+ + Diphosphate  (cytosol)
   Genes: WP_078482212.1 and WP_078482498.1 and WP_078484217.1 and WP_078484875.1

32. ISC Cysteine desulfuration
   L-Cysteine + IscS sulfur acceptor protein → L-Alanine + IscS with bound sulfur  (cytosol)
   Genes: WP_078482212.1 or WP_078482213.1

33. ISC [2Fe-2S] regeneration
   [2Fe-1S] desulfurated iron-sulfur cluster + IscS with bound sulfur + IscU scaffold protein → 4 H+ + IscS sulfur acceptor protein + IscU with bound [2Fe-2S] cluster  (cytosol)
   Genes: WP_078482213.1 and WP_078482214.1

34. ISC [2Fe-2S] Synthesis II
   FADH2 + 2 Fe2+ + 2 IscS with bound sulfur + IscU with bound [2Fe-2S] cluster → FAD + 6 H+ + 2 IscS sulfur acceptor protein + IscU with two bound [2Fe-2S] clusters  (cytosol)

35. ISC [4Fe-4S] Reduction
   FADH2 + 2 H+ + IscU with two bound [2Fe-2S] clusters → FAD + IscU with bound [4Fe-4S] cluster  (cytosol)
   Genes: WP_078482214.1

36. ISC [4Fe-4S] Transfer
   4 H+ + IscU with bound [4Fe-4S] cluster → [4Fe-4S] iron-sulfur cluster + IscU scaffold protein  (cytosol)
   Genes: WP_078482214.1 and WP_078482215.1

37. Lipoate synthase
   [4Fe-4S] iron-sulfur cluster + 2 S-Adenosyl-L-methionine + H+ + NAD+ + Octanoate (protein bound) → [2Fe-2S] iron-sulfur cluster + 2 5'-Deoxyadenosine + 2 Fe2+ + Lipoate (protein bound) + 2 L-Methionine + NADH  (cytosol)
   Genes: WP_078483873.1

38. Biotin synthase
   [2Fe-2S] iron-sulfur cluster + S-Adenosyl-L-methionine + Dethiobiotin → [2Fe-1S] desulfurated iron-sulfur cluster + Biotin + 5'-Deoxyadenosine + H+ + L-Methionine  (cytosol)
   Genes: WP_078482078.1

39. Biotin synthase, EC 2.8.1.6
   Dethiobiotin + 2 Sulfur ⇌ Biotin + Hydrogen sulfide  (cytosol)

40. 5'-deoxyadenosine nuclosidase
   5'-Deoxyadenosine + H2O → 5'-deoxyribose + Adenine  (cytosol)

41. Ferrochelatase, EC 4.99.1.1
   Fe2+ + Protoporphyrin → 2 H+ + Protoheme  (cytosol)
   Genes: WP_078482037.1

42. Sirohydrochlorin ferrochelatase, EC 4.99.1.4
   Fe2+ + Sirohydrochlorin → 3 H+ + Siroheme  (cytosol)
   Genes: WP_078483298.1

43. ISC [2Fe-2S] Transfer
   4 H+ + IscU with bound [2Fe-2S] cluster → [2Fe-2S] iron-sulfur cluster + IscU scaffold protein  (cytosol)
   Genes: WP_078482214.1 and WP_078482215.1

44. MoaD sulfuration (nadh, assumed)
   IscS with bound sulfur + MoaD Protein with bound AMP + NADH → AMP + IscS sulfur acceptor protein + MoaD Protein with thiocarboxylate + NAD+  (cytosol)
   Genes: WP_078482213.1 and WP_078482665.1

45. Molybdopterin synthase
   Cyclic pyranopterin monophosphate + Cu2+ + 2 MoaD Protein with thiocarboxylate → 5 H+ + 2 MoaD Protein with carboxylate + Molybdopterin  (cytosol)
   Genes: WP_078482665.1 and WP_078482666.1

46. Molybdopterin synthase sulfurylase
   ATP + H+ + MoaD Protein with carboxylate → MoaD Protein with bound AMP + Diphosphate  (cytosol)
   Genes: WP_078484875.1

47. Molybdopterin adenylyltransferase, EC 2.7.7.75
   ATP + H+ + Molybdopterin → Adenylated molybdopterin + Diphosphate  (cytosol)
   Genes: WP_078483390.1

48. Bis-molybdenum cofactor synthase
   Molybdenum cofactor + Adenylated molybdopterin → AMP + Bis-molybdenum cofactor + Cu2+  (cytosol)
   Genes: WP_078483344.1

49. Bis-molybdopterin guanine dinucleotide synthase (single GDP)
   Bis-molybdenum cofactor + GTP + H+ → Bis-molybdopterin mono-guanine dinucleotide + Diphosphate  (cytosol)
   Genes: WP_078483342.1 or (WP_078483342.1 and WP_078483343.1)

50. Bis-molybdopterin guanine dinucleotide synthase
   Bis-molybdopterin mono-guanine dinucleotide + GTP + H+ → Bis-molybdopterin guanine dinucleotide + Diphosphate  (cytosol)
   Genes: WP_078483342.1 or (WP_078483342.1 and WP_078483343.1)

51. Molybdenum cofactor synthase
   2 H+ + Molybdate + Adenylated molybdopterin → AMP + Cu2+ + H2O + Molybdenum cofactor  (cytosol)
   Genes: WP_078483344.1

52. S-adenosylmethione:2-demethylmenaquinone methyltransferase
   2-Demethylmenaquinone 8 + S-Adenosyl-L-methionine → S-Adenosyl-L-homocysteine + H+ + Menaquinone 8  (cytosol)
   Genes: WP_078484105.1

53. L-aspartate oxidase
   L-Aspartate + Menaquinone 8 → H+ + Iminoaspartate + Menaquinol 8  (cytosol)
   Genes: WP_078482294.1

54. Quinolinate synthase, EC 2.5.1.72
   Dihydroxyacetone phosphate + Iminoaspartate → 2 H2O + Phosphate + Quinolinate  (cytosol)
   Genes: WP_078483926.1

55. Nicotinate-nucleotide diphosphorylase (carboxylating), EC 2.4.2.19
   2 H+ + 5-Phospho-alpha-D-ribose 1-diphosphate + Quinolinate → CO2 + Nicotinate D-ribonucleotide + Diphosphate  (cytosol)
   Genes: WP_078482822.1

56. 4-amino-2-methyl-5-phosphomethylpyrimidine synthetase
   5-amino-1-(5-phospho-D-ribosyl)imidazole + H2O → 4-Amino-2-methyl-5-phosphomethylpyrimidine + 2 Formate + 4 H+  (cytosol)
   Genes: WP_078484669.1

57. Phosphomethylpyrimidine kinase, EC 2.7.4.7
   4-Amino-2-methyl-5-phosphomethylpyrimidine + ATP → 2-Methyl-4-amino-5-hydroxymethylpyrimidine diphosphate + ADP  (cytosol)
   Genes: WP_078483646.1 or WP_078483647.1

58. 2-Methyl-4-amino-5-hydroxymethylpyrimidine diphosphatase
   2-Methyl-4-amino-5-hydroxymethylpyrimidine diphosphate + H2O → 4-Amino-2-methyl-5-phosphomethylpyrimidine + H+ + Phosphate  (cytosol)
   Genes: WP_078482277.1

59. 4-amino-2-methyl-5-phosphomethylpyrimidine synthetase
   5-amino-1-(5-phospho-D-ribosyl)imidazole + H2O + NAD+ → 4-Amino-2-methyl-5-phosphomethylpyrimidine + 2 Formate + 3 H+ + NADH  (cytosol)
   Genes: WP_078484669.1

60. Aspartate 1-decarboxylase, EC 4.1.1.15
   L-Aspartate + H+ → Beta-Alanine + CO2  (cytosol)
   Genes: WP_078482431.1

61. Pantothenate synthase, EC 6.3.2.1
   Beta-Alanine + ATP + (R)-Pantoate → AMP + H+ + (R)-Pantothenate + Diphosphate  (cytosol)
   Genes: WP_078482495.1

62. Pantothenate kinase, EC 2.7.1.33
   ATP + (R)-Pantothenate → D-4'-Phosphopantothenate + ADP + H+  (cytosol)
   Genes: WP_078483629.1

63. Phosphopantothenate-cysteine ligase, EC 6.3.2.5
   D-4'-Phosphopantothenate + CTP + L-Cysteine → N-((R)-4-Phosphopantothenoyl)-L-cysteine + CMP + H+ + Diphosphate  (cytosol)
   Genes: WP_078483915.1

64. Phosphopantothenoylcysteine decarboxylase, EC 4.1.1.36
   N-((R)-4-Phosphopantothenoyl)-L-cysteine + H+ → CO2 + Pantetheine 4'-phosphate  (cytosol)
   Genes: WP_078483915.1

65. Pantetheine-phosphate adenylyltransferase, EC 2.7.7.3
   ATP + H+ + Pantetheine 4'-phosphate → Dephospho-CoA + Diphosphate  (cytosol)
   Genes: WP_078482096.1

66. Dephospho-CoA kinase, EC 2.7.1.24
   ATP + Dephospho-CoA → ADP + CoA + H+  (cytosol)
   Genes: WP_078482458.1

67. L-aspartate oxidase
   L-Aspartate + Ubiquinone-8 → H+ + Iminoaspartate + Ubiquinol-8  (cytosol)
   Genes: WP_078482294.1

68. L-aspartate oxidase, EC 1.5.99
   L-Aspartate + Fumarate → H+ + Iminoaspartate + Succinate  (cytosol)
   Genes: WP_078482294.1

69. L-aspartate oxidase, EC 1.4.3.16
   L-Aspartate + O2 → H+ + Hydrogen peroxide + Iminoaspartate  (cytosol)
   Genes: WP_078482294.1

70. Biotin synthase (ala-L producing)
   L-Cysteine + Dethiobiotin → L-Alanine + Biotin + 2 H+  (cytosol)
   Genes: WP_078482078.1

71. Biotin synthase, EC 2.8.1.6
   S-Adenosyl-L-methionine + Dethiobiotin + Sulfur → Biotin + 5'-Deoxyadenosine + H+ + L-Methionine  (cytosol)
   Genes: WP_078482078.1

72. Chorismate pyruvate lyase, EC 4.1.3.40
   Chorismate → 4-Hydroxybenzoate + Pyruvate  (cytosol)
   Genes: WP_078482074.1

73. Cyclic pyranopterin monophosphate synthase, EC 4.1.99.18
   GTP + H2O → Cyclic pyranopterin monophosphate + Diphosphate  (cytosol)
   Genes: WP_078482664.1 and WP_078484892.1

74. 3,4-Dihydroxy-2-butanone-4-phosphate synthase, EC 4.1.99.12
   D-Ribulose 5-phosphate → 3,4-dihydroxy-2-butanone 4-phosphate + Formate + H+  (cytosol)
   Genes: WP_078484712.1

75. Riboflavin synthase, EC 2.5.1.78
   4-(1-D-Ribitylamino)-5-aminouracil + 3,4-dihydroxy-2-butanone 4-phosphate → 6,7-Dimethyl-8-(1-D-ribityl)lumazine + 2 H2O + Phosphate  (cytosol)
   Genes: WP_078483839.1 or WP_078484713.1

76. Riboflavin synthase, EC 2.5.1.9
   2 6,7-Dimethyl-8-(1-D-ribityl)lumazine → 4-(1-D-Ribitylamino)-5-aminouracil + Riboflavin  (cytosol)
   Genes: WP_078484711.1

77. Riboflavin kinase, EC 2.7.1.26
   ATP + Riboflavin → ADP + FMN + H+  (cytosol)
   Genes: WP_078482852.1

78. FMN adenylyltransferase, EC 2.7.7.2
   ATP + FMN + H+ → FAD + Diphosphate  (cytosol)
   Genes: WP_078482852.1

79. 1-Deoxy-D-xylulose kinase, EC 2.7.1
   ATP + 1-deoxy-D-xylulose → ADP + 1-deoxy-D-xylulose 5-phosphate + H+  (cytosol)
   Genes: WP_078484616.1

80. Erythrose 4-phosphate dehydrogenase, EC 1.2.1.72
   D-Erythrose 4-phosphate + H2O + NAD+ ⇌ 4-Phospho-D-erythronate + 2 H+ + NADH  (cytosol)
   Genes: WP_078482361.1 or WP_078485060.1

81. Erythronate 4-phosphate (4per) dehydrogenase, EC 1.1.1.290
   4-Phospho-D-erythronate + NAD+ ⇌ H+ + NADH + 2-Oxo-3-hydroxy-4-phosphobutanoate  (cytosol)

82. O-Phospho-4-hydroxy-L-threonine:2-oxoglutarate aminotransferase, EC 2.6.1.52
   L-Glutamate + 2-Oxo-3-hydroxy-4-phosphobutanoate ⇌ 2-Oxoglutarate + O-Phospho-4-hydroxy-L-threonine  (cytosol)
   Genes: WP_078484024.1

83. GDP diphosphokinase, EC 2.7.6.5
   ATP + GDP → AMP + H+ + Guanosine 3',5'-bis(diphosphate)  (cytosol)
   Genes: WP_078482066.1

84. Guanosine-3',5'-bis(diphosphate) 3'-diphosphatase, EC 3.1.7.2
   H2O + Guanosine 3',5'-bis(diphosphate) → GDP + Diphosphate  (cytosol)
   Genes: WP_078482066.1

85. Gamma-glutamylcysteine synthetase, EC 6.3.2.2
   ATP + L-Cysteine + L-Glutamate → ADP + Gamma-L-Glutamyl-L-cysteine + H+ + Phosphate  (cytosol)
   Genes: WP_078483549.1

86. Glutathione synthetase, EC 6.3.2.3
   ATP + Gamma-L-Glutamyl-L-cysteine + Glycine → ADP + Reduced glutathione + H+ + Phosphate  (cytosol)
   Genes: WP_078482376.1

87. Glutathione oxidoreductase, EC 1.8.1.7
   Oxidized glutathione + H+ + NADPH ⇌ 2 Reduced glutathione + NADP+  (cytosol)
   Genes: WP_078482881.1

88. Glutathione hydralase (periplasmic), EC 3.4.19, 3.4.19.13
   Reduced glutathione + H2O → Cys-Gly + L-Glutamate  (periplasm)
   Genes: WP_078482098.1

89. GTP cyclohydrolase I, EC 3.5.4.16
   GTP + H2O → 2-Amino-4-hydroxy-6-(erythro-1,2,3-trihydroxypropyl)dihydropteridine triphosphate + Formate + H+  (cytosol)
   Genes: WP_078484615.1 or WP_078484731.1

90. Dihydroneopterin triphosphate pyrophosphatase, EC 3.6.1.67
   2-Amino-4-hydroxy-6-(erythro-1,2,3-trihydroxypropyl)dihydropteridine triphosphate + H2O → Dihydroneopterin monophosphate + H+ + Diphosphate  (cytosol)
   Genes: WP_078482498.1 or WP_078482639.1 or WP_078483075.1 or WP_078483927.1 or WP_078484926.1

91. Dihydroneopterin monophosphate dephosphorylase, EC 3.6.1.-
   Dihydroneopterin monophosphate + H2O → Dihydroneopterin + Phosphate  (cytosol)
   Genes: WP_078482639.1 or WP_078483075.1 or WP_078484926.1

92. Dihydroneopterin aldolase reversible, EC 4.1.2.25
   Dihydroneopterin ⇌ 6-hydroxymethyl dihydropterin + Glycolaldehyde  (cytosol)
   Genes: WP_078484045.1

93. 6-hydroxymethyl-dihydropterin pyrophosphokinase, EC 2.7.6.3
   6-hydroxymethyl dihydropterin + ATP → 6-hydroxymethyl-dihydropterin pyrophosphate + AMP + H+  (cytosol)
   Genes: WP_078482434.1 or WP_078484046.1

94. GTP cyclohydrolase II (25drapp), EC 3.5.4.25
   GTP + 3 H2O → 2,5-Diamino-6-(ribosylamino)-4-(3H)-pyrimidinone 5'-phosphate + Formate + 2 H+ + Diphosphate  (cytosol)
   Genes: WP_078484712.1

95. Diaminohydroxyphosphoribosylaminopryrimidine deaminase (25drapp), EC 3.5.4.26
   2,5-Diamino-6-(ribosylamino)-4-(3H)-pyrimidinone 5'-phosphate + H+ + H2O → 5-Amino-6-(5'-phosphoribosylamino)uracil + Ammonium  (cytosol)
   Genes: WP_078484729.1

96. 5-amino-6-(5-phosphoribosylamino)uracil reductase, EC 1.1.1.193
   5-Amino-6-(5'-phosphoribosylamino)uracil + H+ + NADPH → 5-Amino-6-(5'-phosphoribitylamino)uracil + NADP+  (cytosol)
   Genes: WP_078484729.1

97. Pyrimidine phosphatase, EC 3.1.3.-
   5-Amino-6-(5'-phosphoribitylamino)uracil + H2O → 4-(1-D-Ribitylamino)-5-aminouracil + Phosphate  (cytosol)

98. GTP diphosphokinase, EC 2.7.6.5
   ATP + GTP → AMP + Guanosine 3'-diphosphate 5'-triphosphate + H+  (cytosol)
   Genes: WP_078485006.1

99. Guanosine 3'-diphosphate 5'-triphosphate 3'-diphosphatase, EC 3.1.7.2
   Guanosine 3'-diphosphate 5'-triphosphate + H2O → GTP + Diphosphate  (cytosol)
   Genes: WP_078482066.1

100. Guanosine-5'-triphosphate,3'-diphosphate diphosphatase, EC 3.6.1.40
   Guanosine 3'-diphosphate 5'-triphosphate + H2O → H+ + Phosphate + Guanosine 3',5'-bis(diphosphate)  (cytosol)
   Genes: WP_078484055.1

101. Hydroxymethylpyrimidine kinase (ATP), EC 2.7.1.49
   4-Amino-5-hydroxymethyl-2-methylpyrimidine + ATP → 4-Amino-2-methyl-5-phosphomethylpyrimidine + ADP + H+  (cytosol)
   Genes: WP_078483646.1 or WP_078483647.1 or WP_078484618.1

102. Lipoyl(octanoyl) transferase
   H+ + Octanoyl-ACP (n-C8:0ACP) → Acyl carrier protein + Octanoate (protein bound)  (cytosol)
   Genes: WP_078483874.1

103. 3-methyl-2-oxobutanoate hydroxymethyltransferase, EC 2.1.2.11
   3-Methyl-2-oxobutanoate + H2O + 5,10-Methylenetetrahydrofolate → 2-Dehydropantoate + 5,6,7,8-Tetrahydrofolate  (cytosol)
   Genes: WP_078482432.1

104. 2-dehydropantoate 2-reductase, EC 1.1.1.169
   2-Dehydropantoate + H+ + NADPH → NADP+ + (R)-Pantoate  (cytosol)

105. NAD diphosphatase, EC 3.6.1.9
   H2O + NAD+ → AMP + 2 H+ + NMN  (cytosol)
   Genes: WP_078484611.1

106. Nicotinamide-nucleotide adenylyltransferase, EC 2.7.7.18
   ATP + H+ + NMN → NAD+ + Diphosphate  (cytosol)

107. NAD kinase, EC 2.7.1.23
   ATP + NAD+ → ADP + H+ + NADP+  (cytosol)
   Genes: WP_078482540.1

108. NAD synthase (nh3), EC 6.3.1.5
   ATP + Deamino-NAD+ + Ammonium → AMP + H+ + NAD+ + Diphosphate  (cytosol)
   Genes: WP_078483447.1

109. Naphthoate synthase, EC 4.1.3.36
   O-Succinylbenzoyl-CoA → CoA + 1,4-Dihydroxy-2-naphthoate  (cytosol)
   Genes: WP_078482803.1

110. Ribosylnicotinamide kinase, EC 2.7.1.22
   ATP + N Ribosylnicotinamide C11H15N2O5 → ADP + H+ + NMN  (cytosol)

111. Tyrosine lyase, EC 4.1.99.19
   S-Adenosyl-L-methionine + NADPH + L-Tyrosine → P-Cresol + 5'-Deoxyadenosine + Dehydroglycine + H+ + L-Methionine + NADP+  (cytosol)
   Genes: WP_078484216.1

112. Coproporphyrinogen oxidase (O2 required), EC 1.3.3.3
   Coproporphyrinogen III + 2 H+ + O2 → 2 CO2 + 2 H2O + Protoporphyrinogen IX  (cytosol)
   Genes: WP_078482893.1 or WP_078483890.1

113. Protoporphyrinogen oxidase (aerobic), EC 1.3.3.4
   1.5 O2 + Protoporphyrinogen IX → 3 H2O + Protoporphyrin  (cytosol)
   Genes: WP_078483641.1 or WP_078484877.1

114. Oxygen Independent coproporphyrinogen-III oxidase, EC 1.3.99.22
   2 S-Adenosyl-L-methionine + Coproporphyrinogen III → 2 CO2 + 2 5'-Deoxyadenosine + 2 L-Methionine + Protoporphyrinogen IX  (cytosol)
   Genes: WP_078482056.1 or WP_078483220.1

115. Glutamate-1-semialdehyde aminotransferase, EC 5.4.3.8
   L-Glutamate 1-semialdehyde ⇌ 5-Amino-4-oxopentanoate  (cytosol)
   Genes: WP_078483648.1

116. Porphobilinogen synthase, EC 4.2.1.24
   2 5-Amino-4-oxopentanoate → H+ + 2 H2O + Porphobilinogen  (cytosol)
   Genes: WP_078482886.1

117. Hydroxymethylbilane synthase, EC 4.3.1.8
   H2O + 4 Porphobilinogen → Hydroxymethylbilane + 4 Ammonium  (cytosol)
   Genes: WP_078484317.1

118. Uroporphyrinogen-III synthase, EC 4.2.1.75
   Hydroxymethylbilane → H2O + Uroporphyrinogen III  (cytosol)
   Genes: WP_078484316.1

119. Uroporphyrinogen methyltransferase, EC 2.1.1.107
   2 S-Adenosyl-L-methionine + Uroporphyrinogen III → 2 S-Adenosyl-L-homocysteine + Dihydrosirohydrochlorin + H+  (cytosol)
   Genes: WP_078483298.1

120. Sirohydrochlorin dehydrogenase (NAD), EC 1.3.1.76
   Dihydrosirohydrochlorin + NAD+ → H+ + NADH + Sirohydrochlorin  (cytosol)
   Genes: WP_078483298.1

121. Uroporphyrinogen decarboxylase (uroporphyrinogen III), EC 4.1.1.37
   4 H+ + Uroporphyrinogen III → 4 CO2 + Coproporphyrinogen III  (cytosol)
   Genes: WP_078482041.1

122. Glutamyl-tRNA reductase, EC 1.2.1.70
   L-Glutamyl-tRNA(Glu) + H+ + NADPH → L-Glutamate 1-semialdehyde + NADP+ + TRNA (Glu)  (cytosol)
   Genes: WP_078484879.1

123. Glutamyl-tRNA synthetase, EC 6.1.1.24
   ATP + L-Glutamate + TRNA (Glu) → AMP + L-Glutamyl-tRNA(Glu) + Diphosphate  (cytosol)
   Genes: WP_078483286.1

Subsystem: Cofactor and Prosthetic Group Biosynthesis